# Tyrosine metabolism - Pseudomyxococcus flavus
KEGG pathway pfly00350
Organism: Pseudomyxococcus flavus (Prokaryotes > Bacteria > Myxococcota > Pseudomyxococcus)
The steps and any description are KEGG's general ones. This genome's genes are matched to them by orthology.
Only part of this genome's gene assignments is listed here.
Class: Metabolism > Amino acid metabolism

[Reactions]
Homogentisate => 4-Maleylacetoacetate. Homogentisate + Oxygen <=> 4-Maleylacetoacetate (R02519, EC 1.13.11.5). Catalysed by homogentisate 1,2-dioxygenase: hmgA (VZL07_28725).
4-Maleylacetoacetate <=> 4-Fumarylacetoacetate (R03181, EC 5.2.1.2). Catalysed by maleylacetoacetate isomerase: maiA (VZL07_08370).
3,4-Dihydroxyphenylethyleneglycol <=> 3,4-Dihydroxymandelaldehyde. 3,4-Dihydroxyphenylethyleneglycol + NAD+ <=> 3,4-Dihydroxymandelaldehyde + NADH + H+ (R04880, EC 1.1.1.1). Catalysed by S-(hydroxymethyl)glutathione dehydrogenase / alcohol dehydrogenase: VZL07_36485.
